complement system pathway
Mus musculus, Rat Genome Database Pathway Ontology annotations

The complement system is an important effector of innate and also of humoral adaptive immunity. It consists of three biochemical cascades that are differently initiated but share similar late steps and effector functions. The complement pathway and the coagulation cascade are connected in a cross talk.

Identifier: PW:0000502
Parent terms: part of innate immune response pathway; part of humoral immunity pathway
Child terms with annotated genes: classical complement pathway (4); lectin complement pathway (1)
Evidence codes: IEA electronic annotation; ISO sequence orthology

Genes annotated directly (1):
- Cd55 (CD55 molecule, decay accelerating factor for complement): IEA from KEGG; ISO PMID:10929073

Genes annotated directly: IEA from KEGG (74):
- C4bp (complement component 4 binding protein)
- C9 (complement component 9)
- C3ar1 (complement component 3a receptor 1)
- Serpina1b (serine (or cysteine) preptidase inhibitor, clade A, member 1B)
- Serpine1 (serine (or cysteine) peptidase inhibitor, clade E, member 1)
- Serpina5 (serine (or cysteine) peptidase inhibitor, clade A, member 5)
- Pros1 (protein S (alpha))
- Thbd (thrombomodulin)
- F3 (coagulation factor III, tissue factor)
- Kng2 (kininogen 2)
- Mbl2 (mannose-binding lectin (protein C) 2)
- Klkb1 (kallikrein B, plasma 1)
- Cpb2 (carboxypeptidase B2)
- Proc (protein C)
- Serpinf2 (serine (or cysteine) peptidase inhibitor, clade F, member 2)
- C8a (complement component 8, alpha polypeptide)
- C1qb (complement component 1, q subcomponent, beta polypeptide)
- C7 (complement component 7)
- Cfb (complement factor B)
- Mbl1 (mannose-binding lectin (protein A) 1)
- C6 (complement component 6)
- Cr1l (complement C3b/C4b receptor 1 like)
- C3 (complement component 3)
- C1qc (complement component 1, q subcomponent, C chain)
- Masp1 (MBL associated serine protease 1)
- Plau (plasminogen activator, urokinase)
- Serping1 (serine (or cysteine) peptidase inhibitor, clade G, member 1)
- Vwf (Von Willebrand factor)
- Serpina1d (serine (or cysteine) peptidase inhibitor, clade A, member 1D)
- Bdkrb2 (bradykinin receptor, beta 2)
- Serpinc1 (serine (or cysteine) peptidase inhibitor, clade C (antithrombin), member 1)
- Plaur (plasminogen activator, urokinase receptor)
- Serpina1e (serine (or cysteine) peptidase inhibitor, clade A, member 1E)
- F9 (coagulation factor IX)
- Cfh (complement component factor h)
- Serpina1c (serine (or cysteine) peptidase inhibitor, clade A, member 1C)
- Cfd (complement factor D)
- C1s1 (complement component 1, s subcomponent 1)
- Plat (plasminogen activator, tissue)
- Cr2 (complement receptor 2)
- Fga (fibrinogen alpha chain)
- F8 (coagulation factor VIII)
- C4b (complement C4B)
- C8g (complement component 8, gamma polypeptide)
- Bdkrb1 (bradykinin receptor, beta 1)
- Tfpi (tissue factor pathway inhibitor)
- F5 (coagulation factor V)
- Hc (hemolytic complement)
- Fgb (fibrinogen beta chain)
- Fgg (fibrinogen gamma chain)
- F13a1 (coagulation factor XIII, A1 subunit)
- Kng1 (kininogen 1)
- F10 (coagulation factor X)
- Masp2 (MBL associated serine protease 2)
- C1qa (complement component 1, q subcomponent, alpha polypeptide)
- A2m (alpha-2-macroglobulin)
- Cd59b (CD59b antigen)
- F13b (coagulation factor XIII, beta subunit)
- Serpind1 (serine (or cysteine) peptidase inhibitor, clade D, member 1)
- C8b (complement component 8, beta polypeptide)
- Cd59a (CD59a antigen)
- C2 (complement C2)
- Plg (plasminogen)
- Cfi (complement component factor i)
- F12 (coagulation factor XII (Hageman factor))
- F7 (coagulation factor VII)
- C5ar1 (complement component 5a receptor 1)
- Cd55b (CD55 molecule, decay accelerating factor for complement B)
- F2r (coagulation factor II thrombin receptor)
- Serpina1a (serine (or cysteine) peptidase inhibitor, clade A, member 1A)
- F11 (coagulation factor XI)
- C1s2 (complement component 1, s subcomponent 2)
- Cd46 (CD46 antigen, complement regulatory protein)
- F2 (coagulation factor II)

Further genes annotated to more specific terms (2):
C4a, Crp
